Pathway: Biotin metabolism - Pterocles gutturalis (yellow-throated sandgrouse)
KEGG pathway pguu00780
Organism: Pterocles gutturalis (yellow-throated sandgrouse) (Eukaryotes > Animals > Birds > other Neoaves)
Derived from the reference map by orthology, which does not show that the pathway is active here.
Class: Metabolism > Metabolism of cofactors and vitamins

Reactions
Malonyl-[acp] methyl ester => 3-Ketoglutaryl-[acp] methyl ester. Malonyl-[acp] methyl ester + Malonyl-[acyl-carrier protein] <=> 3-Ketoglutaryl-[acp] methyl ester + CO2 + Acyl-carrier protein (R10115, EC 2.3.1.179). Catalysed by 3-oxoacyl-[acyl-carrier-protein] synthase II: OXSM (104458678).
Glutaryl-[acp] methyl ester => 3-Ketopimeloyl-[acp] methyl ester. Glutaryl-[acp] methyl ester + Malonyl-[acyl-carrier protein] <=> 3-Ketopimeloyl-[acp] methyl ester + CO2 + Acyl-carrier protein (R10119, EC 2.3.1.179). Catalysed by 3-oxoacyl-[acyl-carrier-protein] synthase II: OXSM.
Biotin => Biotinyl-5'-AMP. ATP + Biotin <=> Diphosphate + Biotinyl-5'-AMP (R01074, EC 6.3.4.10, 6.3.4.11, 6.3.4.15, 6.3.4.9). Catalysed by biotin---protein ligase: 104460842.
Biotinyl-5'-AMP => Holo-[carboxylase]. Biotinyl-5'-AMP + Apo-[carboxylase] <=> AMP + Holo-[carboxylase] (R05145, EC 6.3.4.10, 6.3.4.11, 6.3.4.15, 6.3.4.9). Catalysed by biotin---protein ligase: 104460842.
Biocytin => L-Lysine + Biotin. Biocytin + H2O <=> Biotin + L-Lysine (R01077, EC 3.5.1.12). Catalysed by biotinidase: BTD (104467522).
